# Solute transport > carrier-mediated transport > DMT superfamily > organic cation transporter (PUP)

Organism: Gossypium hirsutum
Source: MapMan bin assignment (PLAZA 5.0)

Genes assigned to this bin (32):
- Gohir.A01G128250
- Gohir.A02G016100
- Gohir.A03G218200
- Gohir.A04G114766
- Gohir.A05G150400
- Gohir.A05G222300
- Gohir.A05G222400
- Gohir.A06G097300
- Gohir.A06G136200
- Gohir.A09G198000
- Gohir.A11G073900
- Gohir.A11G290241
- Gohir.A12G099400
- Gohir.A12G125401
- Gohir.D01G116000
- Gohir.D01G116100
- Gohir.D02G017500
- Gohir.D02G240200
- Gohir.D03G003400
- Gohir.D04G156200
- Gohir.D05G152900
- Gohir.D05G225000
- Gohir.D05G225100
- Gohir.D05G225150
- Gohir.D06G098000
- Gohir.D06G141300
- Gohir.D09G078650
- Gohir.D09G192600
- Gohir.D11G078600
- Gohir.D11G302403
- Gohir.D12G102400
- Gohir.D12G195800

Identifier: 24.2.1.6
Parent bin: Solute transport > carrier-mediated transport > DMT superfamily
